A KEGG organism pathway
Organism: Ancylobacter polymorphus (Prokaryotes > Bacteria > Alphaproteobacteria > Ancylobacter)
The steps and any description are KEGG's general ones. This genome's genes are matched to them by orthology.

[Reaction sequence 1 (genes listed for only part of it)]
Step 1: UDP-N-acetyl-alpha-D-glucosamine => UDP-3-O-(3-hydroxytetradecanoyl)-N-acetylglucosamine. (3R)-3-Hydroxytetradecanoyl-[acyl-carrier protein] + UDP-N-acetyl-alpha-D-glucosamine <=> Acyl-carrier protein + UDP-3-O-(3-hydroxytetradecanoyl)-N-acetylglucosamine (R04567, EC 2.3.1.129). Catalysed by UDP-N-acetylglucosamine acyltransferase: lpxA (K9D25_15020).
Step 2: UDP-3-O-(3-hydroxytetradecanoyl)-N-acetylglucosamine => UDP-3-O-(3-hydroxytetradecanoyl)-D-glucosamine. UDP-3-O-(3-hydroxytetradecanoyl)-N-acetylglucosamine + H2O <=> UDP-3-O-(3-hydroxytetradecanoyl)-D-glucosamine + Acetate (R04587, EC 3.5.1.108). Catalysed by UDP-3-O-[3-hydroxymyristoyl] N-acetylglucosamine deacetylase: lpxC (K9D25_09265).
Step 3: UDP-3-O-(3-hydroxytetradecanoyl)-D-glucosamine => UDP-2,3-bis(3-hydroxytetradecanoyl)glucosamine. UDP-3-O-(3-hydroxytetradecanoyl)-D-glucosamine + (3R)-3-Hydroxytetradecanoyl-[acyl-carrier protein] <=> UDP-2,3-bis(3-hydroxytetradecanoyl)glucosamine + Acyl-carrier protein (R04550, EC 2.3.1.191). Catalysed by UDP-3-O-[3-hydroxymyristoyl] glucosamine N-acyltransferase: lpxD (K9D25_15010).
Step 4: UDP-2,3-bis(3-hydroxytetradecanoyl)glucosamine => Lipid X. UDP-2,3-bis(3-hydroxytetradecanoyl)glucosamine + H2O <=> UMP + Lipid X (R04549, EC 3.6.1.54). Catalysed by UDP-2,3-diacylglucosamine hydrolase: lpxI (K9D25_15025).
Step 5: UDP-2,3-bis(3-hydroxytetradecanoyl)glucosamine + Lipid X => Lipid A disaccharide. UDP-2,3-bis(3-hydroxytetradecanoyl)glucosamine + Lipid X <=> UDP + Lipid A disaccharide (R04606, EC 2.4.1.182). Catalysed by lipid-A-disaccharide synthase: lpxB (K9D25_15030).
Step 6: Lipid A disaccharide => 2,3,2'3'-Tetrakis(3-hydroxytetradecanoyl)-D-glucosaminyl-1,6-beta-D-glucosamine 1,4'-bisphosphate. ATP + Lipid A disaccharide <=> ADP + 2,3,2'3'-Tetrakis(3-hydroxytetradecanoyl)-D-glucosaminyl-1,6-beta-D-glucosamine 1,4'-bisphosphate (R04657, EC 2.7.1.130). Catalysed by tetraacyldisaccharide 4'-kinase: lpxK (K9D25_04840).
Step 7: 2,3,2'3'-Tetrakis(3-hydroxytetradecanoyl)-D-glucosaminyl-1,6-beta-D-glucosamine 1,4'-bisphosphate => 3-Deoxy-D-manno-octulosonyl-lipid IV(A). 2,3,2'3'-Tetrakis(3-hydroxytetradecanoyl)-D-glucosaminyl-1,6-beta-D-glucosamine 1,4'-bisphosphate + CMP-3-deoxy-D-manno-octulosonate <=> 3-Deoxy-D-manno-octulosonyl-lipid IV(A) + CMP (R04658, EC 2.4.99.12). Catalysed by 3-deoxy-D-manno-octulosonic-acid transferase: K9D25_04845.
Step 8: 3-Deoxy-D-manno-octulosonyl-lipid IV(A) => KDO2-lipid IVA. 3-Deoxy-D-manno-octulosonyl-lipid IV(A) + CMP-3-deoxy-D-manno-octulosonate <=> KDO2-lipid IVA + CMP (R05074, EC 2.4.99.13). Catalysed by 3-deoxy-D-manno-octulosonic-acid transferase: K9D25_04845.
Step 9: KDO2-lipid IVA => Lauroyl-KDO2-lipid IV(A). Dodecanoyl-[acyl-carrier protein] + KDO2-lipid IVA <=> Lauroyl-KDO2-lipid IV(A) + Acyl-carrier protein (R05146, EC 2.3.1.241). Catalysed by Kdo2-lipid IVA lauroyltransferase/acyltransferase: K9D25_19285.
Step 10: Lauroyl-KDO2-lipid IV(A) => KDO2-lipid A. Reaction R05075. No gene is listed for this step.

[Further reactions]
  Octadecanoyl-[acyl-carrier protein] + H. pylori KDO2-lipid IVA <=> Stearoyl-KDO2-lipid IVA + Acyl-carrier protein (R12193, EC 2.3.1.-). Catalysed by Kdo2-lipid IVA lauroyltransferase/acyltransferase: K9D25_19285.
  3-Deoxy-D-manno-octulosonyl-lipid IV(A) + CMP-3-deoxy-D-manno-octulosonate <=> Di[3-deoxy-D-manno-octulosonyl]-lipid IV(A) + CMP (R06285, EC 2.4.99.13). Catalysed by 3-deoxy-D-manno-octulosonic-acid transferase: K9D25_04845.

Name of this pathway: Lipopolysaccharide biosynthesis - Ancylobacter polymorphus
KEGG pathway apol00540
Class: Metabolism > Glycan biosynthesis and metabolism
